# External stimuli response > pathogen > defense mechanisms > systemic acquired resistance (SAR) > pipecolic acid metabolism > cyclodeaminase (SARD4)

Organism: Vanilla planifolia
Source: MapMan bin assignment (PLAZA 5.0)

Genes assigned to this bin (2):
- HPP92_015083
- HPP92_028539

Identifier: 26.9.3.1.5.2
Parent bin: External stimuli response > pathogen > defense mechanisms > systemic acquired resistance (SAR) > pipecolic acid metabolism
